A KEGG organism pathway
Organism: Planktomarina temperata (Prokaryotes > Bacteria > Alphaproteobacteria > Planktomarina)
Projected from a reference pathway through KEGG orthologs, so not all of it need apply to this organism.

## Genes
  nth (RCA23_c01020): endonuclease III [K10773; EC 3.2.2.-, 4.2.99.18]
  yfhQ (RCA23_c00450): A/G-specific adenine glycosylase YfhQ [K03575; EC 3.2.2.31]
  mutM (RCA23_c31040): formamidopyrimidine-DNA glycosylase MutM [K10563; EC 3.2.2.23, 4.2.99.18]
  RCA23_c16590: HhH-GPD superfamily base excision DNA repair protein [K01247; EC 3.2.2.21]
  tag (RCA23_c05880): DNA-3-methyladenine glycosylase 1 [K01246; EC 3.2.2.20]
  RCA23_c05640: uracil DNA glycosylase family protein [K21929; EC 3.2.2.27]
  RCA23_c00490: putative exodeoxyribonuclease III [K01142; EC 3.1.11.2]
  xthA (RCA23_c16870): exodeoxyribonuclease III [K01142; EC 3.1.11.2]
  polA (RCA23_c01110): DNA polymerase I [K02335; EC 2.7.7.7]
  RCA23_c21870: putative single-stranded-DNA-specific exonuclease [K07462; EC 3.1.-.-]
  ligA (RCA23_c15320): DNA ligase LigA [K01972; EC 6.5.1.2]

The pathway described above: Base excision repair - Planktomarina temperata
KEGG pathway ptp03410
Class: Genetic Information Processing > Replication and repair
